N(7)-methylguanine-tRNA biosynthesis in Brevibacillus panacihumi W25

Class: tRNA modification. Proteins placed by automatic annotation (unreviewed entries).

Member: tRNA (guanine(46)-N(7))-methyltransferase (EC 2.1.1.33). Genes: trmB (T458_20195, V6M3N7)
  guanosine(46) in tRNA + S-adenosyl-L-methionine = N(7)-methylguanosine(46) in tRNA + S-adenosyl-L-homocysteine [RHEA:42708]
